One subsystem of EMBL GEMs Rhizobium flavum YW14, a genome-scale metabolic model of Rhizobium flavum YW14: 5 reactions and 3 genes.
The model file names no subsystems; reactions are grouped by the subsystem or pathway that their identifiers have in BiGG, VMH, KEGG or MetaCyc, so a group may be only a fragment of its pathway.

1. Cyanate transport via proton symport
   Cyanate [extracellular space] + H+ [extracellular space] → Cyanate [cytosol] + H+ [cytosol]
   Genes: WP_077545985.1

2. D-galactarte transport via proton symport, reversible
   D-Galactarate [extracellular space] + H+ [extracellular space] ⇌ D-Galactarate [cytosol] + H+ [cytosol]

3. 4-aminobutyrate/glutamate antiport
   4-Aminobutanoate [cytosol] + L-Glutamate [extracellular space] ⇌ L-Glutamate [cytosol] + 4-Aminobutanoate [extracellular space]

4. 3-(3-hydroxyphenyl)propionate transport via proton symport, reversible
   3-(3-hydroxy-phenyl)propionate [extracellular space] + H+ [extracellular space] ⇌ 3-(3-hydroxy-phenyl)propionate [cytosol] + H+ [cytosol]
   Genes: WP_077546746.1

5. 3-phenylpropionate transport via proton symport, reversible
   H+ [extracellular space] + Phenylpropanoate [extracellular space] ⇌ H+ [cytosol] + Phenylpropanoate [cytosol]
   Genes: WP_077546040.1

Subsystem: Putative Transporters